Organism: Homo sapiens

Components:
1. CHRM4 (Muscarinic acetylcholine receptor M4, UniProt P08173)
2. GSPT1 (Eukaryotic peptide chain release factor GTP-binding subunit ERF3A, UniProt P15170)
3. IREB2 (Iron-responsive element-binding protein 2, UniProt P48200)
4. ETF1 (Eukaryotic peptide chain release factor subunit 1, UniProt P62495)
5. MKRN3 (E3 ubiquitin-protein ligase makorin-3, UniProt Q13064)
6. PABPC1L (Polyadenylate-binding protein 1-like, UniProt Q4VXU2)
7. GSPT2 (Eukaryotic peptide chain release factor GTP-binding subunit ERF3B, UniProt Q8IYD1)
8. PABPC5 (Polyadenylate-binding protein 5, UniProt Q96DU9)
9. MKRN2 (E3 ubiquitin-protein ligase makorin-2, UniProt Q9H000)

hu.MAP: huMAP3_11148.1
Evidence: machine learning method evidence used in automatic assertion (ECO:0008004)

Complex: Predicted complex CHRM4-ETF1-GSPT1-GSPT2 and others
Complex Portal accession: CPX-18602